Sulfur metabolism - Nitrosococcus oceani
KEGG pathway noc00920
Organism: Nitrosococcus oceani (Prokaryotes > Bacteria > other Gammaproteobacteria > Nitrosococcus)
Derived from the reference map by orthology, which does not show that the pathway is active here.
Class: Metabolism > Energy metabolism

Sulfur is an essential element for life and the metabolism of organic sulfur compounds plays an important role in the global sulfur cycle. Sulfur occurs in various oxidation states ranging from +6 in sulfate to -2 in sulfide (H2S). Sulfate reduction can occur in both an energy consuming assimilatory pathway and an energy producing dissimilatory pathway. The assimilatory pathway, which is found in a wide range of organisms, produces reduced sulfur compounds for the biosynthesis of S-containing amino acids and does not lead to direct excretion of sulfide. In the dissimilatory pathway, which is restricted to obligatory anaerobic bacterial and archaeal lineages, sulfate (or sulfur) is the terminal electron acceptor of the respiratory chain producing large quantities of inorganic sulfide. Both pathways start from the activation of sulfate by reaction with ATP to form adenylyl sulfate (APS). In the assimilatory pathway APS is converted to 3'-phosphoadenylyl sulfate (PAPS) and then reduced to sulfite, and sulfite is further reduced to sulfide by the assimilatory sulfite reductase. In the dissimilatory pathway APS is directly reduced to sulfite, and sulfite is further reduced to sulfide by the dissimilatory sulfite reductase. The capacity for oxidation of sulfur is quite widespread among bacteria and archaea, comprising phototrophs and chemolithoautotrophs. The SOX (sulfur-oxidation) system is a well-known sulfur oxidation pathway and is found in both photosynthetic and non-photosynthetic sulfur-oxidizing bacteria. Green sulfur bacteria and purple sulfur bacteria carry out anoxygenic photosynthesis with reduced sulfur compounds such as sulfide and elemental sulfur, as well as thiosulfate (in some species with the SOX system), as the electron donor for photoautotrophic growth. In some chemolithoautotrophic sulfur oxidizers (such as Thiobacillus denitrificans), it has been suggested that dissimilatory sulfur reduction enzymes operate in the reverse direction, forming a sulfur oxidation pathway from sulfite to APS and then to sulfate.

## Assimilatory sulfate reduction, sulfate => H2S (module M00176, complete in this genome)
Step 1: Sulfate <=> Adenylyl sulfate. ATP + Sulfate <=> Diphosphate + Adenylyl sulfate (R00529, EC 2.7.7.4). Catalysed by sulfate adenylyltransferase subunit 1: Noc_2288; sulfate adenylyltransferase subunit 2: Noc_2289.
Step 2: Adenylyl sulfate => 3'-Phosphoadenylyl sulfate. ATP + Adenylyl sulfate <=> ADP + 3'-Phosphoadenylyl sulfate (R00509, EC 2.7.1.25). Catalysed by adenylylsulfate kinase: Noc_2482.
Step 3: 3'-Phosphoadenylyl sulfate => Sulfite. Thioredoxin + 3'-Phosphoadenylyl sulfate <=> Thioredoxin disulfide + Sulfite + Adenosine 3',5'-bisphosphate (R02021, EC 1.8.4.8). Catalysed by phosphoadenosine phosphosulfate reductase: Noc_2290.
Step 4: Sulfite <=> Hydrogen sulfide. Hydrogen sulfide + 3 NADP+ + 3 H2O <=> Sulfite + 3 NADPH + 3 H+ (R00858, EC 1.8.1.2). Catalysed by sulfite reductase (NADPH) flavoprotein alpha-component: Noc_1305; sulfite reductase (NADPH) hemoprotein beta-component: Noc_1306.

## Cysteine biosynthesis, serine => cysteine (module M00021, complete in this genome)
Step 1: L-Serine => O-Acetyl-L-serine. L-Serine + Acetyl-CoA <=> O-Acetyl-L-serine + CoA (R00586, EC 2.3.1.30). Catalysed by serine O-acetyltransferase: Noc_1647.
Step 2: O-Acetyl-L-serine + Hydrogen sulfide => L-Cysteine. O-Acetyl-L-serine + Hydrogen sulfide <=> L-Cysteine + Acetate (R00897, EC 2.5.1.47). Catalysed by cysteine synthase: Noc_2604.

## Further reactions
- 3'-Phosphoadenylyl sulfate => Adenylyl sulfate. 3'-Phosphoadenylyl sulfate + H2O <=> Adenylyl sulfate + Orthophosphate (R00508, EC 3.1.3.7). Catalysed by 3'(2'), 5'-bisphosphate nucleotidase: Noc_2419.
- O-Succinyl-L-homoserine + Hydrogen sulfide => Succinate + L-Homocysteine. O-Succinyl-L-homoserine + Hydrogen sulfide <=> L-Homocysteine + Succinate (R01288, EC 2.5.1.-). Catalysed by O-succinylhomoserine sulfhydrylase: Noc_1151.
- Hydrogen sulfide => Polysulfide. n Hydrogen sulfide + n Quinone <=> Polysulfide + n Hydroquinone (R10152, EC 1.8.5.4). Catalysed by sulfide:quinone oxidoreductase: Noc_2006.
- Thiosulfate => Sulfite. Thiosulfate + Cyanide ion <=> Sulfite + Thiocyanate (R01931, EC 2.8.1.1). Catalysed by thiosulfate/3-mercaptopyruvate sulfurtransferase: Noc_0593, Noc_0191.
- L-Homoserine => O-Succinyl-L-homoserine. Succinyl-CoA + L-Homoserine <=> CoA + O-Succinyl-L-homoserine (R01777, EC 2.3.1.46). Catalysed by homoserine O-succinyltransferase/O-acetyltransferase: Noc_2703.

## Compounds on the reference map, across all species
Acetate; Succinate; 3'-Phosphoadenylyl sulfate; Adenosine 3',5'-bisphosphate; Sulfate; L-Serine; Acetaldehyde; Sulfur; Sulfite; L-Cysteine; L-Homocysteine; Adenylyl sulfate; Taurine; L-Homoserine; Hydrogen sulfide; Thiosulfate; Methanethiol; Dimethyl sulfide; O-Acetyl-L-serine; O-Succinyl-L-homoserine; Trithionate; Tetrathionate; 2-(Methylthio)ethanesulfonate; S,S-Dimethyl-beta-propiothetin; 3-(Methylthio)propanoate; Dimethyl sulfone; Dimethyl sulfoxide; Methanesulfonic acid; Alkanesulfonate; Polysulfide; 3-(Methylthio)propanoyl-CoA; 3-(Methylthio)acryloyl-CoA

## Modules complete in this genome
- Cysteine biosynthesis, serine => cysteine (M00021)
- Assimilatory sulfate reduction, sulfate => H2S (M00176)
